TGF-beta signaling pathway - Emys orbicularis (European pond turtle)
KEGG pathway eob04350
Organism: Emys orbicularis (European pond turtle) (Eukaryotes > Animals > Reptiles > Testudines)
The steps and any description are KEGG's general ones. This genome's genes are matched to them by orthology.
Only part of this genome's gene assignments is listed here.
Class: Environmental Information Processing > Signal transduction

## Interactions and regulation (reference wiring, genes placed by orthology)
  BMP2 group (BMP2, BMP4, BMP6, 135894253 [BMP2]) activates BMPR1A/BMPR1B.
  BMPR1A/BMPR1B activates SMAD1/SMAD5 by phosphorylation.
  BMPR1A/BMPR1B binds BMPR2/ACVR2A and the complex of HJV + NEO1.
  NEO1 binds HJV.
  RGMA/135894168 [RGMA] binds BMPR1A/BMPR1B.
  SMAD1/SMAD5 activates SMAD4/135892318 [SMAD4].
  GREM2/GREM1 inhibits BMP4 group (BMP2, BMP4, BMP5, BMP6, BMP7, GDF5, 135894253 [BMP2], 135893751 [BMP8]).
  BMP4 group activates BMPR2.
  NBL1 inhibits BMP4 group.
  CHRD inhibits BMP4 group.
  BMP2/BMP4/135894253 [BMP2] activates BMPR1A/BMPR1B.
  NOG/135885120 [NOG] inhibits BMP4 group.
  BAMBI inhibits BMPR1A/BMPR1B.
  The complex of SMAD4/135892318 [SMAD4] + SMAD1/SMAD5 induces expression of ID2/ID3/ID4.
  THBS1 inhibits LTBP1.
  LTBP1 inhibits TGFB2/TGFB3.
  DCN inhibits TGFB2/TGFB3.
  BAMBI inhibits TGFBR1.
  TGFBR1 activates SMAD2/SMAD3 by phosphorylation.
  SMAD2/SMAD3 activates SMAD4/135892318 [SMAD4].
  SMAD6/135892520 [SMAD6] inhibits SMAD2/SMAD3 and SMAD1/SMAD5.
  ZFYVE9 dissociates from SMAD2/SMAD3.
  The complex of SMAD4/135892318 [SMAD4] + SMAD2/SMAD3 activates the complex of TFDP1 + E2F5/E2F4/135888792 [E2F4_5] + RBL1.
  The complex of TFDP1 + E2F5/E2F4/135888792 [E2F4_5] + RBL1 represses expression of MYC.
  The complex of SKP1 + CUL1 + RBX1 inhibits SMAD2/SMAD3.
  SKI binds the complex of NCOR1 + SKIL + HDAC2/HDAC1 + SIN3A.
  The complex of SKI + NCOR1 + SKIL + HDAC2/HDAC1 + SIN3A inhibits SMAD4/135892318 [SMAD4].
  FMOD inhibits TGFB2/TGFB3.
  LRRC32 activates TGFB2/TGFB3 by binding.
  FST inhibits INHBA.
  INHBA activates ACVR2A.
  INHBA inhibits TGFB2/TGFB3.
  135876765 [LEFTY] inhibits TGFB2/TGFB3.
  BAMBI inhibits ACVR1B.
  ACVR1B activates SMAD2/SMAD3 by phosphorylation.
  RHOA/135894969 [RHOA] activates ROCK1.
  PPP2R1A/PPP2CB activates RPS6KB2/RPS6KB1 by dephosphorylation.
  ACVR1B/ACVR1C activates SMAD2/SMAD3 by phosphorylation.
  The complex of SMAD4/135892318 [SMAD4] + SMAD2/SMAD3 induces expression of PITX2.

## Genes
  SKP1 (135882135): S-phase kinase-associated protein 1 [K03094]
  CUL1 (135873456): cullin 1 [K03347]
  PPP2R1A (135892285): serine/threonine-protein phosphatase 2A regulatory subunit A [K03456]
  RBX1 (135888313): E3 ubiquitin-protein ligase RBX1 [K03868; EC 2.3.2.32]
  MYC (135874465): Myc proto-oncogene protein [K04377]
  PPP2CB (135879577): serine/threonine-protein phosphatase 2A catalytic subunit [K04382; EC 3.1.3.16]
  CREBBP (135884684): E1A/CREB-binding protein [K04498; EC 2.3.1.48]
  EP300 (135890049): E1A/CREB-binding protein [K04498; EC 2.3.1.48]
  SMAD2 (135880716): mothers against decapentaplegic homolog 2 [K04500]
  SMAD4 (135879830): mothers against decapentaplegic homolog 4 [K04501]
  135892318: mothers against decapentaplegic homolog 4 [K04501]
  RHOA (135881897): Ras homolog gene family, member A [K04513]
  135894969: Ras homolog gene family, member A [K04513]
  ROCK1 (135873265): Rho-associated protein kinase 1 [K04514; EC 2.7.11.39]
  NCOR1 (135890947): nuclear receptor co-repressor 1 [K04650]
  CHRD (135883691): chordin [K04657]
  135885120: noggin [K04658]
  NOG (135888384): noggin [K04658]
  DCN (135887803): decorin [K04660]
  FST (135880542): follistatin [K04661]
  BMP4 (135878012): bone morphogenetic protein 4 [K04662]
  BMP5 (135875927): bone morphogenetic protein 5 [K04663]
  GDF5 (135886988): growth differentiation factor 5 [K04664]
  INHBA (135874721): inhibin beta A chain [K04667]
  135876765: left-right determination factor [K04668]
  ACVR2A (135885491): activin receptor type-2A [K04670; EC 2.7.11.30]
  BMPR2 (135885383): bone morphogenetic protein receptor type-2 [K04671; EC 2.7.11.30]
  BMPR1A (135880772): bone morphogenetic protein receptor type-1A [K04673; EC 2.7.11.30]
  TGFBR1 (135874519): TGF-beta receptor type-1 [K04674; EC 2.7.11.30]
  SMAD1 (135878964): mothers against decapentaplegic homolog 1 [K04676]
  SMAD6 (135884727): mothers against decapentaplegic homolog 6 [K04677]
  135892520: mothers against decapentaplegic homolog 6 [K04677]
  ZFYVE9 (135882647): MAD, mothers against decapentaplegic interacting protein [K04679]
  RBL1 (135886547): retinoblastoma-like protein 1 [K04681]
  E2F5 (135873540): transcription factor E2F4/5 [K04682]
  E2F4 (135888749): transcription factor E2F4/5 [K04682]
  135888792: transcription factor E2F4/5 [K04682]
  TFDP1 (135880361): transcription factor Dp-1 [K04683]
  SP1 (135891505): transcription factor Sp1 [K04684]
  PITX2 (135879308): paired-like homeodomain transcription factor 2 [K04686]
  RPS6KB2 (135877507): ribosomal protein S6 kinase beta [K04688; EC 2.7.11.1]
  RPS6KB1 (135890687): ribosomal protein S6 kinase beta [K04688; EC 2.7.11.1]
  HDAC2 (135876732): histone deacetylase 1/2 [K06067; EC 3.5.1.98]
  HDAC1 (135893836): histone deacetylase 1/2 [K06067; EC 3.5.1.98]
  NEO1 (135884363): neogenin [K06766]
  FBN1 (135884771): fibrillin 1 [K06825]
  FMOD (135878650): fibromodulin [K08121]
  BAMBI (135874508): BMP and activin membrane-bound inhibitor [K10162]
  SIN3A (135885140): paired amphipathic helix protein Sin3a [K11644]
  TGFB2 (135875912): transforming growth factor beta-2 [K13376]
  TGFB3 (135878212): transforming growth factor beta-3 [K13377]
  ACVR1B (135892043): activin receptor type-1B [K13567; EC 2.7.11.30]
  ACVR1C (135885918): activin receptor type-1C [K13568; EC 2.7.11.30]
  BMPR1B (135878841): bone morphogenetic protein receptor type-1B [K13578; EC 2.7.11.30]
  BMP6 (135873314): bone morphogenetic protein 6 [K16620]
  BMP7 (135886663): bone morphogenetic protein 7 [K16621]
  135893751: bone morphogenetic protein 8 [K16622]
  SMAD5 (135882264): mothers against decapentaplegic homolog 5 [K16790]
  THBS1 (135878551): thrombospondin 1 [K16857]
  ID2 (135876570): DNA-binding protein inhibitor ID2 [K17693]
  ID3 (135893794): DNA-binding protein inhibitor ID3 [K17694]
  ID4 (135874919): DNA-binding protein inhibitor ID4 [K17695]
  SKIL (135883626): Ski-like protein [K18499]
  NBL1 (135893596): neuroblastoma suppressor of tumorigenicity 1 [K19558]
  LTBP1 (135876432): latent transforming growth factor beta binding protein 1 [K19559]
  BMP2 (135875946): bone morphogenetic protein 2 [K21283]
  135894253: bone morphogenetic protein 2 [K21283]
  RGMA (135884805): repulsive guidance molecule A [K23096]
  135894168: repulsive guidance molecule A [K23096]
  HJV (135892490): hemojuvelin [K23100]
  GREM2 (135876761): gremlin [K23318]
  GREM1 (135878585): gremlin [K23318]
  SMAD3 (135884309): mothers against decapentaplegic homolog 3 [K23605]
  EMP3 (135893176): epithelial membrane protein 3 [K26257]
  LRRC32 (135872984): transforming growth factor beta activator LRRC32 [K26316]
  SKI (135893509): Ski oncogene [K26503]
